# Proteus vulgaris HJ90

Carbohydrate-active enzymes of this genome, by CAZy family (locus or protein name [GenBank protein]).
Taxonomy ID: 585
Lineage: cellular organisms; Bacteria; Pseudomonadati; Pseudomonadota; Gammaproteobacteria; Enterobacterales; Morganellaceae; Proteus
Glycoside Hydrolases (GH) in 26 proteins; GlycosylTransferases (GT) in 39 proteins; Polysaccharide Lyases (PL) in 2 proteins; Carbohydrate Esterases (CE) in 3 proteins; Auxiliary Activitys (AA) in 1 proteins; Carbohydrate-Binding Modules (CBM) in 5 proteins

GH3
  WMR86_07345 (NagZ) [WYX00468.1]
GH4
  WMR86_16030 [WYW98461.1]
  WMR86_02380 [WYW99534.1]
  WMR86_18660 [WYW98960.1]
GH8
  WMR86_19305 [WYW99076.1]
GH13
  WMR86_18060 [WYW98846.1]
GH23
  WMR86_13380 (MltF) [WYW97961.1]
  WMR86_07970 [WYX00582.1]
  WMR86_04555 (MltC) [WYW99950.1]
  WMR86_03100 (SltY) [WYW99672.1]
  WMR86_20040 [WYX01200.1]
GH23+CBM50+CBM50
  WMR86_04265 (MltD) [WYW99898.1]
GH24
  WMR86_17395 [WYW98722.1]
GH32
  WMR86_15215 [WYW98312.1]
  WMR86_09725 [WYX00919.1]
GH33
  WMR86_18520 [WYW98933.1]
GH73
  WMR86_12175 (FlgJ) [WYW97747.1]
GH102
  WMR86_15785 (MltA) [WYW98415.1]
GH103
  WMR86_10285 [WYW97388.1]
GH105
  WMR86_14325 [WYW98144.1]
GH154
  WMR86_14390 [WYW98157.1]
GHnc
  WMR86_19850 [WYX01099.1]
  WMR86_16915 [WYW98628.1]
  WMR86_07305 (MltG) [WYX00460.1]
GT2
  WMR86_00300 [WYW99158.1]
  WMR86_08410 (ArnC) [WYX00668.1]
  WMR86_19275 (BcsA) [WYW99070.1]
  WMR86_14185 (BcsA) [WYW98117.1]
  WMR86_00135 [WYW99125.1]
  WMR86_00650 [WYW99224.1]
  WMR86_16575 [WYW98562.1]
GT4
  WMR86_00280 [WYW99154.1]
  WMR86_00265 [WYW99151.1]
  WMR86_00115 [WYX01071.1]
  WMR86_00155 [WYW99129.1]
  WMR86_00260 [WYW99150.1]
  WMR86_00165 [WYW99131.1]
  WMR86_00110 [WYW99121.1]
  WMR86_00100 [WYW99119.1]
  WMR86_00150 [WYW99128.1]
GT5
  WMR86_09635 (GlgA) [WYX00901.1]
GT9
  WMR86_00175 [WYW99133.1]
  WMR86_00145 (RfaQ) [WYW99127.1]
  WMR86_00185 (RfaF) [WYW99135.1]
  WMR86_00180 (RfaC) [WYW99134.1]
GT19
  WMR86_15620 (LpxB) [WYW98385.1]
GT26
  WMR86_01200 (WecG) [WYW99317.1]
GT28
  WMR86_14055 (MurG) [WYW98091.1]
GT30
  WMR86_00140 (WaaA) [WYW99126.1]
GT35
  WMR86_09640 (GlgP) [WYX00902.1]
GT51
  WMR86_15385 (PbpC) [WYW98344.1]
  WMR86_18940 (MrcA) [WYW99012.1]
  WMR86_04140 (MrcB) [WYW99874.1]
  WMR86_13260 (PbpC) [WYW97938.1]
  WMR86_02940 (MtgA) [WYW99641.1]
GT56
  WMR86_01190 [WYW99315.1]
GT83
  WMR86_08425 (ArnT) [WYX00671.1]
  WMR86_04475 (ArnT) [WYW99936.1]
GT119
  WMR86_05145 (MrdB) [WYX00056.1]
  WMR86_14060 (FtsW) [WYW98092.1]
GT120
  WMR86_01195 (WzyE) [WYW99316.1]
GT121
  WMR86_00120 (RfaL) [WYW99122.1]
GTnc
  WMR86_00105 [WYW99120.1]
PL8
  WMR86_14320 [WYW98143.1]
  WMR86_14315 [WYW98142.1]
CE9
  WMR86_05320 (NagA) [WYX00083.1]
  WMR86_14340 (NagA) [WYW98147.1]
CE11
  WMR86_14025 (LpxC) [WYX01041.1]
AA10
  WMR86_16850 [WYW98615.1]
CBM48+GH13
  WMR86_09625 (GlgX) [WYX00899.1]
  WMR86_09620 (GlgB) [WYX00898.1]
CBM50
  WMR86_15420 (NlpD) [WYW98351.1]
  WMR86_10375 (MepM) [WYW97404.1]